N-acetylmuramate degradation in Wylensekiella montiformis

Class: Amino-sugar metabolism. Proteins placed by automatic annotation (unreviewed entries).

Member: N-acetylmuramic acid 6-phosphate etherase (EC 4.2.1.126). Genes: murQ (FYJ78_00155, A0A6I2UVF0)
  N-acetyl-D-muramate 6-phosphate + H2O = N-acetyl-D-glucosamine 6-phosphate + (R)-lactate [RHEA:26410]
